Organism: Allium sativum
Source: MapMan bin assignment (PLAZA 5.0)

Genes assigned to this bin (2):
- Asa6G03657
- Asa2G01455

MapMan bin: Carbohydrate metabolism > sucrose metabolism > biosynthesis > cytosolic triose-phosphate isomerase
Identifier: 3.1.2.1
Parent bin: Carbohydrate metabolism > sucrose metabolism > biosynthesis
